Riboflavin biosynthesis in Pelistega europaea

Class: Cofactor biosynthesis. Proteins placed by automatic annotation (unreviewed entries).

Sub-pathway: 2-hydroxy-3-oxobutyl phosphate from D-ribulose 5-phosphate
Step 1 of 1: 3,4-dihydroxy-2-butanone-4-phosphate synthase (EC 4.1.99.12). Genes: ribB (HKX40_10120, A0A7Y4LBM2)
  D-ribulose 5-phosphate = (2S)-2-hydroxy-3-oxobutyl phosphate + formate + H(+) [RHEA:18457]

Sub-pathway: riboflavin from 2-hydroxy-3-oxobutyl phosphate and 5-amino-6-(D-ribitylamino)uracil
Step 1 of 2: 6,7-dimethyl-8-ribityllumazine synthase (EC 2.5.1.78). Genes: ribH (HKX40_10125, A0A7Y4LBJ5)
  (2S)-2-hydroxy-3-oxobutyl phosphate + 5-amino-6-(D-ribitylamino)uracil = 6,7-dimethyl-8-(1-D-ribityl)lumazine + phosphate + 2 H2O + H(+) [RHEA:26152]

Not placed at a step:
Other members. Genes: ribD (HKX40_03855, A0A7Y4P4A1)
